RNA processing > organelle machinery > RNA modification > C-to-U RNA editing > PPR-type RNA editing factor activities > RNA editing factor (CRR21)
Pisum sativum, MapMan bin assignment (PLAZA 5.0)

Identifier: 16.11.3.3.4.44
Parent bin: RNA processing > organelle machinery > RNA modification > C-to-U RNA editing > PPR-type RNA editing factor activities

Genes assigned to this bin (1):
- Psat2g016560
